A KEGG organism pathway
Organism: Corynebacterium lizhenjunii (Prokaryotes > Bacteria > Actinomycetota > Corynebacterium)
The steps and any description are KEGG's general ones. This genome's genes are matched to them by orthology.

Reaction sequence 1
1. 5-Phospho-alpha-D-ribose 1-diphosphate + L-Glutamine => 5-Phosphoribosylamine. 5-Phosphoribosylamine + Diphosphate + L-Glutamate <=> L-Glutamine + 5-Phospho-alpha-D-ribose 1-diphosphate + H2O (R01072, EC 2.4.2.14). Catalysed by amidophosphoribosyltransferase: G7Y31_10240.
2. 5-Phosphoribosylamine => 5'-Phosphoribosylglycinamide. ATP + 5-Phosphoribosylamine + Glycine <=> ADP + Orthophosphate + 5'-Phosphoribosylglycinamide (R04144, EC 6.3.4.13). Catalysed by phosphoribosylamine---glycine ligase: purD (G7Y31_10400).
3. 5'-Phosphoribosylglycinamide => 5'-Phosphoribosyl-N-formylglycinamide. 10-Formyltetrahydrofolate + 5'-Phosphoribosylglycinamide <=> Tetrahydrofolate + 5'-Phosphoribosyl-N-formylglycinamide (R04325, EC 2.1.2.2). Catalysed by phosphoribosylglycinamide formyltransferase 1: G7Y31_03560. Alternatively: Formate + ATP + 5'-Phosphoribosylglycinamide <=> ADP + Orthophosphate + 5'-Phosphoribosyl-N-formylglycinamide (R06974, EC 6.3.1.21). Catalysed by phosphoribosylglycinamide formyltransferase 2: G7Y31_10610.
4. 5'-Phosphoribosyl-N-formylglycinamide => 2-(Formamido)-N1-(5'-phosphoribosyl)acetamidine. ATP + 5'-Phosphoribosyl-N-formylglycinamide + L-Glutamine + H2O <=> ADP + Orthophosphate + 2-(Formamido)-N1-(5'-phosphoribosyl)acetamidine + L-Glutamate (R04463, EC 6.3.5.3). Catalysed by phosphoribosylformylglycinamidine synthase subunit PurS: purS (G7Y31_10295); phosphoribosylformylglycinamidine synthase subunit PurQ / glutaminase: purQ (G7Y31_10290); phosphoribosylformylglycinamidine synthase subunit PurL: purL (G7Y31_10285).
5. 2-(Formamido)-N1-(5'-phosphoribosyl)acetamidine => Aminoimidazole ribotide. ATP + 2-(Formamido)-N1-(5'-phosphoribosyl)acetamidine <=> ADP + Orthophosphate + Aminoimidazole ribotide (R04208, EC 6.3.3.1). Catalysed by phosphoribosylformylglycinamidine cyclo-ligase: G7Y31_10235.
6. Aminoimidazole ribotide => 5-Carboxyamino-1-(5-phospho-D-ribosyl)imidazole. ATP + Aminoimidazole ribotide + HCO3- <=> ADP + Orthophosphate + 5-Carboxyamino-1-(5-phospho-D-ribosyl)imidazole (R07404, EC 6.3.4.18). Catalysed by 5-(carboxyamino)imidazole ribonucleotide synthase: G7Y31_09150.
7. 5-Carboxyamino-1-(5-phospho-D-ribosyl)imidazole <=> 1-(5-Phospho-D-ribosyl)-5-amino-4-imidazolecarboxylate (R07405, EC 5.4.99.18). Catalysed by 5-(carboxyamino)imidazole ribonucleotide mutase: purE (G7Y31_09145).
8. 1-(5-Phospho-D-ribosyl)-5-amino-4-imidazolecarboxylate <=> 1-(5'-Phosphoribosyl)-5-amino-4-(N-succinocarboxamide)-imidazole. ATP + 1-(5-Phospho-D-ribosyl)-5-amino-4-imidazolecarboxylate + L-Aspartate <=> ADP + Orthophosphate + 1-(5'-Phosphoribosyl)-5-amino-4-(N-succinocarboxamide)-imidazole (R04591, EC 6.3.2.6). Catalysed by phosphoribosylaminoimidazole-succinocarboxamide synthase: G7Y31_10315.
9. 1-(5'-Phosphoribosyl)-5-amino-4-(N-succinocarboxamide)-imidazole <=> 1-(5'-Phosphoribosyl)-5-amino-4-imidazolecarboxamide. 1-(5'-Phosphoribosyl)-5-amino-4-(N-succinocarboxamide)-imidazole <=> Fumarate + 1-(5'-Phosphoribosyl)-5-amino-4-imidazolecarboxamide (R04559, EC 4.3.2.2). Catalysed by adenylosuccinate lyase: G7Y31_10320.
10. 1-(5'-Phosphoribosyl)-5-amino-4-imidazolecarboxamide => 1-(5'-Phosphoribosyl)-5-formamido-4-imidazolecarboxamide. 10-Formyltetrahydrofolate + 1-(5'-Phosphoribosyl)-5-amino-4-imidazolecarboxamide <=> Tetrahydrofolate + 1-(5'-Phosphoribosyl)-5-formamido-4-imidazolecarboxamide (R04560, EC 2.1.2.3). Catalysed by phosphoribosylaminoimidazolecarboxamide formyltransferase / IMP cyclohydrolase: purH (G7Y31_03565).
11. 1-(5'-Phosphoribosyl)-5-formamido-4-imidazolecarboxamide <=> IMP. IMP + H2O <=> 1-(5'-Phosphoribosyl)-5-formamido-4-imidazolecarboxamide (R01127, EC 3.5.4.10). Catalysed by phosphoribosylaminoimidazolecarboxamide formyltransferase / IMP cyclohydrolase: purH.

Reaction sequence 2
1. IMP => Xanthosine 5'-phosphate. IMP + NAD+ + H2O <=> Xanthosine 5'-phosphate + NADH + H+ (R01130, EC 1.1.1.205). Catalysed by IMP dehydrogenase: guaB (G7Y31_02600), G7Y31_02605.
2. Xanthosine 5'-phosphate => GMP. ATP + Xanthosine 5'-phosphate + Ammonia <=> AMP + Diphosphate + GMP (R01230, EC 6.3.5.2). Catalysed by GMP synthase (glutamine-hydrolysing): guaA (G7Y31_02610). Alternatively: ATP + Xanthosine 5'-phosphate + L-Glutamine + H2O <=> AMP + Diphosphate + GMP + L-Glutamate (R01231, EC 6.3.5.2). Catalysed by GMP synthase (glutamine-hydrolysing): guaA.
3. GMP <=> GDP. ATP + GMP <=> ADP + GDP (R00332, EC 2.7.4.8). Catalysed by guanylate kinase: gmk (G7Y31_06240).
4. GDP <=> GTP. ATP + GDP <=> ADP + GTP (R00330, EC 2.7.4.6). Catalysed by nucleoside-diphosphate kinase: ndk (G7Y31_08905).

Reaction sequence 3
1. IMP => N6-(1,2-Dicarboxyethyl)-AMP. GTP + IMP + L-Aspartate <=> GDP + Orthophosphate + N6-(1,2-Dicarboxyethyl)-AMP (R01135, EC 6.3.4.4). Catalysed by adenylosuccinate synthase: G7Y31_10625.
2. N6-(1,2-Dicarboxyethyl)-AMP => AMP. N6-(1,2-Dicarboxyethyl)-AMP <=> Fumarate + AMP (R01083, EC 4.3.2.2). Catalysed by adenylosuccinate lyase: G7Y31_10320.
3. AMP <=> ADP. ATP + AMP <=> 2 ADP (R00127, EC 2.7.4.3). Catalysed by adenylate kinase: G7Y31_02370.
4. ADP <=> ATP. ATP + NDP <=> ADP + Nucleoside triphosphate (R00331, EC 2.7.4.6). Catalysed by nucleoside-diphosphate kinase: ndk.

Reaction sequence 4
1. ADP => dADP. dADP + Thioredoxin disulfide + H2O <=> Thioredoxin + ADP (R02017, EC 1.17.4.1). Catalysed by ribonucleoside-diphosphate reductase alpha chain: nrdE (G7Y31_09980); ribonucleoside-diphosphate reductase beta chain: nrdF (G7Y31_09970).
2. dADP <=> dATP. ATP + dADP <=> ADP + dATP (R01137, EC 2.7.4.6). Catalysed by nucleoside-diphosphate kinase: ndk.
3. New starting compound: GDP => dGDP. dGDP + Thioredoxin disulfide + H2O <=> GDP + Thioredoxin (R02019, EC 1.17.4.1). Catalysed by ribonucleoside-diphosphate reductase alpha chain: nrdE; ribonucleoside-diphosphate reductase beta chain: nrdF.
4. dGDP <=> dGTP. ATP + dGDP <=> ADP + dGTP (R01857, EC 2.7.4.6). Catalysed by nucleoside-diphosphate kinase: ndk.
5. New starting compound: CDP => dCDP. dCDP + Thioredoxin disulfide + H2O <=> Thioredoxin + CDP (R02024, EC 1.17.4.1). Catalysed by ribonucleoside-diphosphate reductase alpha chain: nrdE; ribonucleoside-diphosphate reductase beta chain: nrdF.
6. dCDP => dCTP. ATP + dCDP <=> ADP + dCTP (R02326, EC 2.7.4.6). Catalysed by nucleoside-diphosphate kinase: ndk.
7. New starting compound: UDP => dUDP. dUDP + Thioredoxin disulfide + H2O <=> Thioredoxin + UDP (R02018, EC 1.17.4.1). Catalysed by ribonucleoside-diphosphate reductase alpha chain: nrdE; ribonucleoside-diphosphate reductase beta chain: nrdF.
8. dUDP => dUTP. ATP + dUDP <=> ADP + dUTP (R02331, EC 2.7.4.6). Catalysed by nucleoside-diphosphate kinase: ndk.

Further reactions
Adenosine => Inosine. Adenosine + H2O <=> Inosine + Ammonia (R01560, EC 3.5.4.4). Catalysed by adenosine deaminase: G7Y31_09305; purine-nucleoside/S-methyl-5'-thioadenosine phosphorylase / adenosine deaminase: pgeF (G7Y31_07990).
Inosine <=> Hypoxanthine. Inosine + Orthophosphate <=> Hypoxanthine + alpha-D-Ribose 1-phosphate (R01863, EC 2.4.2.1). Catalysed by purine-nucleoside/S-methyl-5'-thioadenosine phosphorylase / adenosine deaminase: pgeF.
Guanosine <=> Guanine. Guanosine + Orthophosphate <=> Guanine + alpha-D-Ribose 1-phosphate (R02147, EC 2.4.2.1). Catalysed by purine-nucleoside/S-methyl-5'-thioadenosine phosphorylase / adenosine deaminase: pgeF.
D-Ribose 5-phosphate => 5-Phospho-alpha-D-ribose 1-diphosphate. ATP + D-Ribose 5-phosphate <=> AMP + 5-Phospho-alpha-D-ribose 1-diphosphate (R01049, EC 2.7.6.1). Catalysed by ribose-phosphate pyrophosphokinase: G7Y31_03950.
1-(5'-Phosphoribosyl)-5-amino-4-imidazolecarboxamide <=> 5-Amino-4-imidazolecarboxyamide. 1-(5'-Phosphoribosyl)-5-amino-4-imidazolecarboxamide + Diphosphate <=> 5-Amino-4-imidazolecarboxyamide + 5-Phospho-alpha-D-ribose 1-diphosphate (R04378, EC 2.4.2.7). Catalysed by adenine phosphoribosyltransferase: G7Y31_06455.
Hypoxanthine => IMP. IMP + Diphosphate <=> Hypoxanthine + 5-Phospho-alpha-D-ribose 1-diphosphate (R01132, EC 2.4.2.8). Catalysed by hypoxanthine phosphoribosyltransferase: hpt (G7Y31_01950).
dAMP <=> dADP. ATP + dAMP <=> ADP + dADP (R01547, EC 2.7.4.3). Catalysed by adenylate kinase: G7Y31_02370.
Deoxyadenosine => Deoxyinosine. Deoxyadenosine + H2O <=> Deoxyinosine + Ammonia (R02556, EC 3.5.4.4). Catalysed by adenosine deaminase: G7Y31_09305.
AMP <=> Adenine. AMP + Diphosphate <=> Adenine + 5-Phospho-alpha-D-ribose 1-diphosphate (R00190, EC 2.4.2.7). Catalysed by adenine phosphoribosyltransferase: G7Y31_06455.
Inosine => Hypoxanthine. Inosine + H2O <=> Hypoxanthine + D-Ribose (R01770, EC 3.2.2.1). Catalysed by purine nucleosidase: G7Y31_06035.
Adenosine => Adenine. Adenosine + H2O <=> Adenine + D-Ribose (R01245, EC 3.2.2.1). Catalysed by purine nucleosidase: G7Y31_06035.
Adenosine <=> Adenine. Adenosine + Orthophosphate <=> Adenine + alpha-D-Ribose 1-phosphate (R01561, EC 2.4.2.1). Catalysed by purine-nucleoside/S-methyl-5'-thioadenosine phosphorylase / adenosine deaminase: pgeF.
Xanthine => Xanthosine 5'-phosphate. Xanthosine 5'-phosphate + Diphosphate <=> Xanthine + 5-Phospho-alpha-D-ribose 1-diphosphate (R02142, EC 2.4.2.8). Catalysed by hypoxanthine phosphoribosyltransferase: hpt.
Xanthosine => Xanthine. Xanthosine + H2O <=> Xanthine + D-Ribose (R02143, EC 3.2.2.1). Catalysed by purine nucleosidase: G7Y31_06035.
ADP => P1,P4-Bis(5'-adenosyl)tetraphosphate. ADP + ATP <=> Orthophosphate + P1,P4-Bis(5'-adenosyl)tetraphosphate (R00126, EC 2.7.7.53). Catalysed by ATP adenylyltransferase: G7Y31_06530.
ATP => 3',5'-Cyclic AMP. ATP <=> 3',5'-Cyclic AMP + Diphosphate (R00089, EC 4.6.1.1). Catalysed by adenylate cyclase: G7Y31_01125.
Guanosine => Guanine. Guanosine + H2O <=> Guanine + D-Ribose (R01677, EC 3.2.2.1). Catalysed by purine nucleosidase: G7Y31_06035.
Guanine => GMP. GMP + Diphosphate <=> Guanine + 5-Phospho-alpha-D-ribose 1-diphosphate (R01229, EC 2.4.2.8). Catalysed by hypoxanthine phosphoribosyltransferase: hpt.
dGTP => dGMP. dGTP + H2O <=> dGMP + Diphosphate (R01855, EC 3.6.1.-). Catalysed by XTP/dITP diphosphohydrolase: rdgB (G7Y31_09905).
dGMP <=> dGDP. ATP + dGMP <=> ADP + dGDP (R02090, EC 2.7.4.8). Catalysed by guanylate kinase: gmk.
N6-Succino-2-amino-2'-deoxyadenylate => dZMP. N6-Succino-2-amino-2'-deoxyadenylate <=> dZMP + Fumarate (R12851, EC 4.3.2.2). Catalysed by adenylosuccinate lyase: G7Y31_10320.
dZMP => dZDP. dZMP + ATP <=> dZDP + ADP (R12852, EC 2.7.4.8). Catalysed by guanylate kinase: gmk.
dZDP => dZTP. dZDP + ATP <=> dZTP + ADP (R12853, EC 2.7.4.6). Catalysed by nucleoside-diphosphate kinase: ndk.
dGTP => Deoxyguanosine. dGTP + H2O <=> Deoxyguanosine + Triphosphate (R01856, EC 3.1.5.1). Catalysed by dGTPase: G7Y31_08570.
GTP => Guanosine 3'-diphosphate 5'-triphosphate. ATP + GTP <=> AMP + Guanosine 3'-diphosphate 5'-triphosphate (R00429, EC 2.7.6.5). Catalysed by GTP diphosphokinase / guanosine-3',5'-bis(diphosphate) 3'-diphosphatase: G7Y31_06450.
Guanosine 3'-diphosphate 5'-triphosphate <=> Guanosine 3',5'-bis(diphosphate). Guanosine 3'-diphosphate 5'-triphosphate + H2O <=> Guanosine 3',5'-bis(diphosphate) + Orthophosphate (R03409, EC 3.6.1.11, 3.6.1.40). Catalysed by exopolyphosphatase / guanosine-5'-triphosphate,3'-diphosphate pyrophosphatase: G7Y31_01395, G7Y31_04010.
Guanosine 3',5'-bis(diphosphate) <=> GDP. Guanosine 3',5'-bis(diphosphate) + H2O <=> GDP + Diphosphate (R00336, EC 3.1.7.2). Catalysed by GTP diphosphokinase / guanosine-3',5'-bis(diphosphate) 3'-diphosphatase: G7Y31_06450.
GTP => 3',5'-Cyclic GMP. GTP <=> 3',5'-Cyclic GMP + Diphosphate (R00434, EC 4.6.1.1). Catalysed by adenylate cyclase: G7Y31_01125.
IDP <=> ITP. ATP + IDP <=> ADP + ITP (R00722, EC 2.7.4.6). Catalysed by nucleoside-diphosphate kinase: ndk.
ITP => IMP. ITP + H2O <=> IMP + Diphosphate (R00720, EC 3.6.1.66). Catalysed by XTP/dITP diphosphohydrolase: rdgB.
alpha-D-Ribose 1-phosphate <=> D-Ribose 5-phosphate (R01057, EC 5.4.2.2). Catalysed by phosphoglucomutase: G7Y31_10025.
XTP => Xanthosine 5'-phosphate. XTP + H2O <=> Xanthosine 5'-phosphate + Diphosphate (R02720, EC 3.6.1.66). Catalysed by XTP/dITP diphosphohydrolase: rdgB.
dIDP <=> dITP. ATP + dIDP <=> ADP + dITP (R03530, EC 2.7.4.6). Catalysed by nucleoside-diphosphate kinase: ndk.
dITP => 2'-Deoxyinosine 5'-phosphate. dITP + H2O <=> 2'-Deoxyinosine 5'-phosphate + Diphosphate (R03531, EC 3.6.1.66). Catalysed by XTP/dITP diphosphohydrolase: rdgB.
Sulfate => Adenylyl sulfate. ATP + Sulfate <=> Diphosphate + Adenylyl sulfate (R00529, EC 2.7.7.4). Catalysed by sulfate adenylyltransferase subunit 1: G7Y31_10765; sulfate adenylyltransferase subunit 2: G7Y31_10770.
Adenylyl sulfate => P1,P4-Bis(5'-adenosyl)tetraphosphate. Adenylyl sulfate + ATP <=> Sulfate + P1,P4-Bis(5'-adenosyl)tetraphosphate (R01618, EC 2.7.7.53). Catalysed by ATP adenylyltransferase: G7Y31_06530.

The pathway described above: Purine metabolism - Corynebacterium lizhenjunii
KEGG pathway cliz00230
Class: Metabolism > Nucleotide metabolism

Modules complete in this genome
De novo purine biosynthesis, PRPP + glutamine => IMP (M00048)
Adenine ribonucleotide biosynthesis, IMP => ADP,ATP (M00049)
Guanine ribonucleotide biosynthesis, IMP => GDP,GTP (M00050)
Deoxyribonucleotide biosynthesis, ADP/GDP/CDP/UDP => dATP/dGTP/dCTP/dUTP (M00053)
PRPP biosynthesis, ribose-5P => PRPP (M00005)
